Gluconeogenesis in Thermodesulfobium acidiphilum

Class: Carbohydrate biosynthesis. Proteins placed by automatic annotation (unreviewed entries).

Member: fructose-bisphosphatase (EC 3.1.3.11). Genes: TDSAC_0449 (A0A2R4VZE4)
  beta-D-fructose 1,6-bisphosphate + H2O = beta-D-fructose 6-phosphate + phosphate [RHEA:11064]
Member: triose-phosphate isomerase (EC 5.3.1.1). Genes: TDSAC_1600 (A0A2R4W2K2)
  D-glyceraldehyde 3-phosphate = dihydroxyacetone phosphate [RHEA:18585]
Member: phosphoenolpyruvate carboxykinase (ATP) (EC 4.1.1.49). Genes: pckA (TDSAC_0453, A0A2R4VZH1)
  oxaloacetate + ATP = phosphoenolpyruvate + ADP + CO2 [RHEA:18617]
Member: L-serine ammonia-lyase (EC 4.3.1.17). Genes: TDSAC_1245 (A0A2R4W194)
  L-serine = pyruvate + NH4(+) [RHEA:19169]
